Valine, leucine and isoleucine degradation in Lacinutrix himadriensis E4 9a
Subsystem of EMBL GEMs Lacinutrix himadriensis E4 9a, a genome-scale metabolic model of Lacinutrix himadriensis E4 9a. It holds 4 reactions and 2 genes.
The model file names no subsystems; reactions are grouped by the subsystem or pathway that their identifiers have in BiGG, VMH, KEGG or MetaCyc, so a group may be only a fragment of its pathway.

reaction | equation | compartment | EC | gene rule | PMID
3-hydroxyacyl-CoA dehydratase (3-hydroxyisobutyryl-CoA) (mitochondria) | H2O + 2-Methylprop-2-enoyl-CoA -> (S)-3-Hydroxyisobutyryl-CoA | cytosol | 4.2.1.17 | - | -
2 Methylprop 2 enoyl CoA  2 Methylbut 2 enoyl CoA | H2O + Trans-2-Methylbut-2-enoyl-CoA <-> (S)-3-Hydroxy-2-methylbutyryl-CoA | cytosol | 4.2.1.17 | - | -
3 hydroxyacyl CoA dehydrogenase  2 Methylacetoacetyl CoA | NAD+ + (S)-3-Hydroxy-2-methylbutyryl-CoA <-> H+ + NADH + 2-Methyl-3-acetoacetyl-CoA | cytosol | 1.1.1.35 | WP_055442373.1 | -
2-Methylacetyl-CoA thiolase | CoA + 2-Methyl-3-acetoacetyl-CoA -> Acetyl-CoA + Propanoyl-CoA | cytosol | 2.3.1.9 | WP_055442374.1 | -

Genes: WP_055442373.1, WP_055442374.1